Organism: Pseudocercospora eumusae. Proteins placed by automatic annotation (unreviewed entries).

Member: glutathione gamma-glutamate hydrolase (EC 3.4.19.13); gamma-glutamyltransferase (EC 2.3.2.2). Genes: AC578_5520 (A0A139H843)
  an S-substituted glutathione + H2O = an S-substituted L-cysteinylglycine + L-glutamate [RHEA:59468]
  an N-terminal (5-L-glutamyl)-[peptide] + an alpha-amino acid = 5-L-glutamyl amino acid + an N-terminal L-alpha-aminoacyl-[peptide] [RHEA:23904]
  glutathione + H2O = L-cysteinylglycine + L-glutamate [RHEA:28807]

Pathway: glutathione metabolism (sulfur metabolism) in Pseudocercospora eumusae.
